# Chlorocyclohexane and chlorobenzene degradation - Streptomyces moderatus
KEGG pathway smod00361
Organism: Streptomyces moderatus (Prokaryotes > Bacteria > Actinomycetota > Streptomyces)
Genes are placed on KEGG's reference pathway by orthology. The organism may not use every step.
Only part of this genome's gene assignments is listed here.
Class: Metabolism > Xenobiotics biodegradation and metabolism

Reactions
- 2,5-Dichloro-carboxymethylenebut-2-en-4-olide => 2,5-Dichloro-4-oxohex-2-enedioate. 2,5-Dichloro-carboxymethylenebut-2-en-4-olide + H2O <=> 2,5-Dichloro-4-oxohex-2-enedioate (R06835, EC 3.1.1.45). Catalysed by carboxymethylenebutenolidase: POD33_19395.
- cis-2-Chloro-4-carboxymethylenebut-2-en-1,4-olide => 2-Chloromaleylacetate. cis-2-Chloro-4-carboxymethylenebut-2-en-1,4-olide + H2O <=> 2-Chloromaleylacetate (R05511, EC 3.1.1.45). Catalysed by carboxymethylenebutenolidase: POD33_19395.
- trans-4-Carboxymethylenebut-2-en-4-olide => 2-Maleylacetate. trans-4-Carboxymethylenebut-2-en-4-olide + H2O <=> 2-Maleylacetate (R06838, EC 3.1.1.45). Catalysed by carboxymethylenebutenolidase: POD33_19395.
- cis-4-Carboxymethylenebut-2-en-4-olide => 2-Maleylacetate. cis-4-Carboxymethylenebut-2-en-4-olide + H2O <=> 2-Maleylacetate (R03893, EC 3.1.1.45). Catalysed by carboxymethylenebutenolidase: POD33_19395.
- Protoanemonin => cis-Acetylacrylate. Protoanemonin + H2O <=> cis-Acetylacrylate (R05510, EC 3.1.1.45). Catalysed by carboxymethylenebutenolidase: POD33_19395.
- 2,3,5-Trichlorodienelactone => 2,3,5-Trichloromaleylacetate. 2,3,5-Trichlorodienelactone + H2O <=> 2,3,5-Trichloromaleylacetate (R09136, EC 3.1.1.45). Catalysed by carboxymethylenebutenolidase: POD33_19395.
